Organism: Musa acuminata
Source: MapMan bin assignment (PLAZA 5.0)

Genes assigned to this bin (1):
- Ma09_g12100

MapMan bin: Protein translocation > mitochondrion > inner mitochondrion membrane TIM translocation system > component B14-7
Identifier: 23.2.3.8
Parent bin: Protein translocation > mitochondrion > inner mitochondrion membrane TIM translocation system
